MapMan bin: Cell cycle organisation > cell cycle control > cyclin-dependent regulation > cyclin activities > cyclin (CYCD)
Species: Beta vulgaris
Database: MapMan bin assignment (PLAZA 5.0)
Identifier: 13.1.1.1.4
Parent bin: Cell cycle organisation > cell cycle control > cyclin-dependent regulation > cyclin activities

Genes assigned to this bin (7):
EL10Ac1g01106, EL10As7g23784, EL10Ac6g15695, EL10Ac6g15630, EL10Ac9g22307, EL10Ac6g14791, EL10Ac6g13734
